polyisoprenoid biosynthesis

Organism: Cucumis sativus
Source: CucumberCyc enzyme list, placed on PMN pathways by enzyme name (computationally predicted pathway/genome database)

Identifier: PWYQT-4449
Pathway class: Cofactor, Carrier, and Vitamin Biosynthesis
Linked pathways: geranyl diphosphate -> geranyl diphosphate biosynthesis; all-trans-nonaprenyl diphosphate -> plastoquinol-9 biosynthesis I

Summary (from the reference record of this pathway):
General Information: Polyisoprenoid alcohols, such as polyisoprenols, are ubiquitous (even though they can be minor components) in membranes of most living organisms from bacteria, plants and mammals. They are hydrophobic linear polymers, consisting of up to twenty isoprene residues or a hundred carbon atoms (or many more in plants especially), linked head-to-tail, with a hydroxy group at one end (α-residue) and a hydrogen atom at the other (ω-end). In, polyprenols the α-residue has a double bond, which distinguishes them from the a dolichols (or dihydropolyprenols) where the double bond in the α-residue is hydroxylated. Polyisoprenoid alcohols are further differentiated by the geometrical configuration of the double bonds into three subgroups: (i) ω-di-trans-poly-cis-α, ω-tri-trans-poly-cis-α (rubber) (both subgroups are represented by the a cis,trans-polyisoprenyl diphosphate branch of this pathway), and ω-all-trans-α (an all-trans-polyisoprenyl diphosphate branch). For many years, it was assumed that polyprenols were only present in bacteria and plants, especially photosynthetic tissues, whereas dolichols were found in mammals or yeasts, but it is now known that dolichols can also occur at low levels in bacteria and plants and polyprenols in animal cells. Within a given species, components of one chain-length may predominate, but other homologues are usually present. The chain length of the main polyisoprenoid alcohols varies from 11 isoprene units in eubacteria, to 16 or 17 in Drosophila, 15 and 16 in yeasts, 19 in hamsters and 20 in pigs and humans. In plants, the range is from 8 to 22 units, but some species of plant have an additional class of polyprenols with up to 5000 units (rubbers [PMID 10803889]). In tissues, polyisoprenoid alcohols can be present in the free form, esterified with acetate or fatty acids, phosphorylated or monoglycosylated phosphorylated (various forms), depending on species and tissue. In Arabidopsis and many other higher plants, one of the most common trans-polyisoprenol is all-trans-nonaprenyl diphosphate, which contains nine isoprene units and is essential in the biosynthesis of plant quinones, such as ubiquinone-9 (UQ-9) and plastoquinone-9 (PQ-9) [PMID 12437513]. Plastoquinone and ubiquinone are known to be major prenylquinones in plants. Plastoquinone is essential for photosynthetic electron transfer in the chloroplast and ubiquinone is essential for respiratory electron transfer in the mitochondrion. Both quinones have the isoprenylated tail in the quinone structure moiety and the length of the prenyl side chain differs between species. Most plants possess nine or 10 units of the isoprenoid side chain of plastoquinone and ubiquinone: Arabidopsis contains PQ-9 and UQ-9. Two polyprenyl diphosphate synthases catalyzing this reaction have been identified in Arabidopsis (SPS1 and SPS2). SPS1 was shown to catalyze the formation of a range of polyprenyl diphosphate products when incubated in the presence of isopentenyl diphosphate and (2E,6E)-farnesyl diphosphate or geranylgeranyl diphosphate [PMID 15653808].

Steps:
1. geranyl diphosphate + 3-methylbut-3-en-1-yl diphosphate => (2E,6E)-farnesyl diphosphate + diphosphate (EC 2.5.1.10; FPPSYN-RXN)
   enzyme: farnesyl diphosphate synthase, encoded by Cucsa.240740, Cucsa.365830, Cucsa.009160
2. (2E,6E)-farnesyl diphosphate + 3-methylbut-3-en-1-yl diphosphate => 2-cis,6-trans,10-trans-geranylgeranyl diphosphate + diphosphate (EC 2.5.1; RXN0-5180)
   no enzyme is linked to this step in the database
3. a di-trans, poly-cis-polyisoprenyl diphosphate + 3-methylbut-3-en-1-yl diphosphate => diphosphate + a di-trans, poly-cis-polyisoprenyl diphosphate (EC 2.5.1; UPPSYN-RXN)
   no enzyme is linked to this step in the database
   follows step 1
4. an all-trans-polyisoprenyl diphosphate + 3-methylbut-3-en-1-yl diphosphate => an all-trans-polyisoprenyl diphosphate + diphosphate (EC 2.5.1; OPPSYN-RXN)
   no enzyme is linked to this step in the database
   follows step 1

Genes (3): Cucsa.240740, Cucsa.365830, Cucsa.009160
